Organism: Lotus japonicus
Source: MapMan bin assignment (MapMan store resource 543)

Genes assigned to this bin (9):
lotjagi2g1v0387700_lc, lotjagi4g1v0412000, lotjagi5g1v0014200, lotjagi1g1v0418000, lotjagi1g1v0323000, lotjagi4g1v0361900, lotjagi1g1v0265600, lotjagi6g1v0210500, lotjagi4g1v0119800

MapMan bin: Vesicle trafficking > multi-pathway trafficking regulation > clathrin coated vesicle (CCV) machinery > CCV accessory factor activities > clathrin uncoating protein (AUL)
Identifier: 22.5.1.8.4
Parent bin: Vesicle trafficking > multi-pathway trafficking regulation > clathrin coated vesicle (CCV) machinery > CCV accessory factor activities
